One subsystem of Gut microbiome atlas model msp_0534, a genome-scale metabolic model of Firmicutes bacterium CAG:176 63 11 (metagenomic species pangenome msp_0534): 6 reactions.
The model file names no subsystems; reactions are grouped by the subsystem or pathway that their identifiers have in BiGG, VMH, KEGG or MetaCyc, so a group may be only a fragment of its pathway.

- H2O + LacCer -> beta D-Galactose + Glucocerebroside in the cytosol. beta-D-Galactosyl-1,4-beta-D-glucosylceramide galactohydrolase (EC 3.2.1.23), no gene assigned.
- H2O + Glucocerebroside -> D-Glucose + Ceramide in the cytosol. D-Glucosyl-N-acylsphingosine glucohydrolase (EC 3.2.1.45), no gene assigned.
- H2O + GM4 -> Neu5Ac + Cerebroside in the cytosol. Acylneuraminyl hydrolase (EC 3.2.1.18), no gene assigned.
- H2O + Sphinganine 1-phosphate -> Phosphate + H+ + Sphinganine in the cytosol. 3-sn-phosphatidate phosphohydrolase (EC 3.1.3.4, 3.1.3.-), no gene assigned.
- H2O + LacCer -> Galactose + Glucocerebroside in the cytosol. beta-D-Galactosyl-1,4-beta-D-glucosylceramide galactohydrolase (EC 3.2.1.23), no gene assigned.
- H2O + Digalactosylceramide -> Galactose + Cerebroside in the cytosol. Digalactosylceramide galactohydrolase (EC 3.2.1.22), no gene assigned.

Subsystem: Sphingolipid metabolism